Organism: Cytobacillus praedii. Proteins placed by automatic annotation (unreviewed entries).

Sub-pathway: 5-phospho-alpha-D-ribose 1-diphosphate from D-ribose 5-phosphate (route I)
Step 1 of 1: ribose-phosphate diphosphokinase (EC 2.7.6.1). Genes: prs (E0Y62_12145, A0A4R1AVY9), prs (E0Y62_18060, A0A4V2NU28)
  D-ribose 5-phosphate + ATP = 5-phospho-alpha-D-ribose 1-diphosphate + AMP + H(+) [RHEA:15609]

Not placed at a step:
Member: phosphopentomutase (EC 5.4.2.7). Genes: deoB (E0Y62_05370, A0A4R1AZX4)
  alpha-D-ribose 1-phosphate = D-ribose 5-phosphate [RHEA:18793]
  2-deoxy-alpha-D-ribose 1-phosphate = 2-deoxy-D-ribose 5-phosphate [RHEA:27658]

Pathway: 5-phospho-alpha-D-ribose 1-diphosphate biosynthesis (metabolic intermediate biosynthesis) in Cytobacillus praedii.
